A KEGG organism pathway
Organism: Muscardinus avellanarius (hazel dormouse)
The steps and any description are KEGG's general ones. This genome's genes are matched to them by orthology.
Only part of this genome's gene assignments is listed here.

Reactions:
* Aldophosphamide => 4-Glutathionyl cyclophosphamide. Aldophosphamide + Glutathione <=> 4-Glutathionyl cyclophosphamide + H2O (R08280, EC 2.5.1.18). Catalysed by prostaglandin-H2 D-isomerase / glutathione transferase: LOC308263950 (308263950), HPGDS (308264562); glutathione S-transferase kappa 1: GSTK1 (308267027).
* Aldophosphamide => Alcophosphamide. Aldophosphamide + NADH + H+ <=> Alcophosphamide + NAD+ (R08281, EC 1.1.1.1). Catalysed by alcohol dehydrogenase 4: LOC308264391 (308264391).
* 2-Phenyl-1,3-propanediol monocarbamate => 3-Carbamoyl-2-phenylpropionaldehyde. 2-Phenyl-1,3-propanediol monocarbamate + NAD+ <=> 3-Carbamoyl-2-phenylpropionaldehyde + NADH + H+ (R08306, EC 1.1.1.1). Catalysed by alcohol dehydrogenase 4: LOC308264391.
* 4-Hydroxy-5-phenyltetrahydro-1,3-oxazin-2-one => 5-Phenyl-1,3-oxazinane-2,4-dione. 4-Hydroxy-5-phenyltetrahydro-1,3-oxazin-2-one + NAD+ <=> 5-Phenyl-1,3-oxazinane-2,4-dione + NADH + H+ (R08310, EC 1.1.1.1). Catalysed by alcohol dehydrogenase 4: LOC308264391.
* Citalopram aldehyde => Citalopram propionic acid. Citalopram aldehyde + H2O + Oxygen <=> Citalopram propionic acid + Hydrogen peroxide (R08349, EC 1.2.3.1). Catalysed by aldehyde oxidase: LOC308258346 (308258346), LOC308279787 (308279787), LOC308279788 (308279788), LOC308279790 (308279790).

Name of this pathway: Drug metabolism - cytochrome P450 - Muscardinus avellanarius (hazel dormouse)
KEGG pathway mave00982
Class: Metabolism > Xenobiotics biodegradation and metabolism
